# Fatty acid degradation - Enterobacter sp. FY-07
KEGG pathway enf00071
Organism: Enterobacter sp. FY-07 (Prokaryotes > Bacteria > Enterobacteria > Enterobacter)
The steps and any description are KEGG's general ones. This genome's genes are matched to them by orthology.
Class: Metabolism > Lipid metabolism

beta-Oxidation (module M00087, complete in this genome)
1) Palmitoyl-CoA => trans-Hexadec-2-enoyl-CoA. Palmitoyl-CoA + FAD <=> trans-Hexadec-2-enoyl-CoA + FADH2 (R01279, EC 1.3.99.-). Catalysed by acyl-CoA dehydrogenase: AKI40_4024.
2) trans-Hexadec-2-enoyl-CoA <=> (S)-3-Hydroxyhexadecanoyl-CoA. (S)-3-Hydroxyhexadecanoyl-CoA <=> trans-Hexadec-2-enoyl-CoA + H2O (R04738, EC 4.2.1.17). Catalysed by 3-hydroxyacyl-CoA dehydrogenase / enoyl-CoA hydratase / 3-hydroxybutyryl-CoA epimerase: fadJ (AKI40_1515); 3-hydroxyacyl-CoA dehydrogenase / enoyl-CoA hydratase / 3-hydroxybutyryl-CoA epimerase / enoyl-CoA isomerase: fadB (AKI40_4749).
3) (S)-3-Hydroxyhexadecanoyl-CoA <=> 3-Oxopalmitoyl-CoA. (S)-3-Hydroxyhexadecanoyl-CoA + NAD+ <=> 3-Oxopalmitoyl-CoA + NADH + H+ (R04737, EC 1.1.1.35). Catalysed by 3-hydroxyacyl-CoA dehydrogenase / enoyl-CoA hydratase / 3-hydroxybutyryl-CoA epimerase: fadJ; 3-hydroxyacyl-CoA dehydrogenase / enoyl-CoA hydratase / 3-hydroxybutyryl-CoA epimerase / enoyl-CoA isomerase: fadB.
4) 3-Oxopalmitoyl-CoA <=> Tetradecanoyl-CoA + Acetyl-CoA. Tetradecanoyl-CoA + Acetyl-CoA <=> CoA + 3-Oxopalmitoyl-CoA (R03991, EC 2.3.1.16). Catalysed by acetyl-CoA acyltransferase: AKI40_4750, fadI (AKI40_1514).
5) Tetradecanoyl-CoA => trans-Tetradec-2-enoyl-CoA. Tetradecanoyl-CoA + FAD <=> trans-Tetradec-2-enoyl-CoA + FADH2 (R03990, EC 1.3.99.-). Catalysed by acyl-CoA dehydrogenase: AKI40_4024.
6) trans-Tetradec-2-enoyl-CoA <=> (S)-3-Hydroxytetradecanoyl-CoA. (S)-3-Hydroxytetradecanoyl-CoA <=> trans-Tetradec-2-enoyl-CoA + H2O (R04740, EC 4.2.1.17). Catalysed by 3-hydroxyacyl-CoA dehydrogenase / enoyl-CoA hydratase / 3-hydroxybutyryl-CoA epimerase: fadJ; 3-hydroxyacyl-CoA dehydrogenase / enoyl-CoA hydratase / 3-hydroxybutyryl-CoA epimerase / enoyl-CoA isomerase: fadB.
7) (S)-3-Hydroxytetradecanoyl-CoA <=> 3-Oxotetradecanoyl-CoA. (S)-3-Hydroxytetradecanoyl-CoA + NAD+ <=> 3-Oxotetradecanoyl-CoA + NADH (R04739, EC 1.1.1.35). Catalysed by 3-hydroxyacyl-CoA dehydrogenase / enoyl-CoA hydratase / 3-hydroxybutyryl-CoA epimerase: fadJ; 3-hydroxyacyl-CoA dehydrogenase / enoyl-CoA hydratase / 3-hydroxybutyryl-CoA epimerase / enoyl-CoA isomerase: fadB.
8) 3-Oxotetradecanoyl-CoA <=> Lauroyl-CoA + Acetyl-CoA. Lauroyl-CoA + Acetyl-CoA <=> CoA + 3-Oxotetradecanoyl-CoA (R03858, EC 2.3.1.16). Catalysed by acetyl-CoA acyltransferase: AKI40_4750, fadI.
9) Lauroyl-CoA => 2-trans-Dodecenoyl-CoA. Lauroyl-CoA + FAD <=> 2-trans-Dodecenoyl-CoA + FADH2 (R03857, EC 1.3.99.-). Catalysed by acyl-CoA dehydrogenase: AKI40_4024.
10) 2-trans-Dodecenoyl-CoA <=> (S)-3-Hydroxydodecanoyl-CoA. (S)-3-Hydroxydodecanoyl-CoA <=> 2-trans-Dodecenoyl-CoA + H2O (R04170, EC 4.2.1.17). Catalysed by 3-hydroxyacyl-CoA dehydrogenase / enoyl-CoA hydratase / 3-hydroxybutyryl-CoA epimerase: fadJ; 3-hydroxyacyl-CoA dehydrogenase / enoyl-CoA hydratase / 3-hydroxybutyryl-CoA epimerase / enoyl-CoA isomerase: fadB.
11) (S)-3-Hydroxydodecanoyl-CoA <=> 3-Oxododecanoyl-CoA. (S)-3-Hydroxydodecanoyl-CoA + NAD+ <=> 3-Oxododecanoyl-CoA + NADH + H+ (R04741, EC 1.1.1.35). Catalysed by 3-hydroxyacyl-CoA dehydrogenase / enoyl-CoA hydratase / 3-hydroxybutyryl-CoA epimerase: fadJ; 3-hydroxyacyl-CoA dehydrogenase / enoyl-CoA hydratase / 3-hydroxybutyryl-CoA epimerase / enoyl-CoA isomerase: fadB.
12) 3-Oxododecanoyl-CoA <=> Decanoyl-CoA + Acetyl-CoA. Decanoyl-CoA + Acetyl-CoA <=> CoA + 3-Oxododecanoyl-CoA (R04742, EC 2.3.1.16). Catalysed by acetyl-CoA acyltransferase: AKI40_4750, fadI.
13) Decanoyl-CoA => trans-Dec-2-enoyl-CoA. Decanoyl-CoA + FAD <=> trans-Dec-2-enoyl-CoA + FADH2 (R04754, EC 1.3.99.-). Catalysed by acyl-CoA dehydrogenase: AKI40_4024.
14) trans-Dec-2-enoyl-CoA <=> (S)-Hydroxydecanoyl-CoA. (S)-Hydroxydecanoyl-CoA <=> trans-Dec-2-enoyl-CoA + H2O (R04744, EC 4.2.1.17). Catalysed by 3-hydroxyacyl-CoA dehydrogenase / enoyl-CoA hydratase / 3-hydroxybutyryl-CoA epimerase: fadJ; 3-hydroxyacyl-CoA dehydrogenase / enoyl-CoA hydratase / 3-hydroxybutyryl-CoA epimerase / enoyl-CoA isomerase: fadB.
15) (S)-Hydroxydecanoyl-CoA <=> 3-Oxodecanoyl-CoA. Reaction R04743. No gene is listed for this step.
16) 3-Oxodecanoyl-CoA <=> Octanoyl-CoA + Acetyl-CoA. Octanoyl-CoA + Acetyl-CoA <=> CoA + 3-Oxodecanoyl-CoA (R03778, EC 2.3.1.16). Catalysed by acetyl-CoA acyltransferase: AKI40_4750, fadI.
17) Octanoyl-CoA => trans-Oct-2-enoyl-CoA. Octanoyl-CoA + FAD <=> trans-Oct-2-enoyl-CoA + FADH2 (R03777, EC 1.3.99.-). Catalysed by acyl-CoA dehydrogenase: AKI40_4024.
18) trans-Oct-2-enoyl-CoA <=> (S)-3-Hydroxyoctanoyl-CoA. (S)-3-Hydroxyoctanoyl-CoA <=> trans-Oct-2-enoyl-CoA + H2O (R04746, EC 4.2.1.17). Catalysed by 3-hydroxyacyl-CoA dehydrogenase / enoyl-CoA hydratase / 3-hydroxybutyryl-CoA epimerase: fadJ; 3-hydroxyacyl-CoA dehydrogenase / enoyl-CoA hydratase / 3-hydroxybutyryl-CoA epimerase / enoyl-CoA isomerase: fadB.
19) (S)-3-Hydroxyoctanoyl-CoA <=> 3-Oxooctanoyl-CoA. (S)-3-Hydroxyoctanoyl-CoA + NAD+ <=> 3-Oxooctanoyl-CoA + NADH + H+ (R04745, EC 1.1.1.35). Catalysed by 3-hydroxyacyl-CoA dehydrogenase / enoyl-CoA hydratase / 3-hydroxybutyryl-CoA epimerase: fadJ; 3-hydroxyacyl-CoA dehydrogenase / enoyl-CoA hydratase / 3-hydroxybutyryl-CoA epimerase / enoyl-CoA isomerase: fadB.
20) 3-Oxooctanoyl-CoA <=> Hexanoyl-CoA + Acetyl-CoA. Hexanoyl-CoA + Acetyl-CoA <=> CoA + 3-Oxooctanoyl-CoA (R04747, EC 2.3.1.16). Catalysed by acetyl-CoA acyltransferase: AKI40_4750, fadI.
21) Hexanoyl-CoA => trans-Hex-2-enoyl-CoA. Hexanoyl-CoA + FAD <=> trans-Hex-2-enoyl-CoA + FADH2 (R04751, EC 1.3.99.-). Catalysed by acyl-CoA dehydrogenase: AKI40_4024.
22) trans-Hex-2-enoyl-CoA <=> (S)-Hydroxyhexanoyl-CoA. (S)-Hydroxyhexanoyl-CoA <=> trans-Hex-2-enoyl-CoA + H2O (R04749, EC 4.2.1.17). Catalysed by 3-hydroxyacyl-CoA dehydrogenase / enoyl-CoA hydratase / 3-hydroxybutyryl-CoA epimerase: fadJ; 3-hydroxyacyl-CoA dehydrogenase / enoyl-CoA hydratase / 3-hydroxybutyryl-CoA epimerase / enoyl-CoA isomerase: fadB.
23) (S)-Hydroxyhexanoyl-CoA <=> 3-Oxohexanoyl-CoA. (S)-Hydroxyhexanoyl-CoA + NAD+ <=> 3-Oxohexanoyl-CoA + NADH + H+ (R04748, EC 1.1.1.35). Catalysed by 3-hydroxyacyl-CoA dehydrogenase / enoyl-CoA hydratase / 3-hydroxybutyryl-CoA epimerase: fadJ; 3-hydroxyacyl-CoA dehydrogenase / enoyl-CoA hydratase / 3-hydroxybutyryl-CoA epimerase / enoyl-CoA isomerase: fadB.
24) 3-Oxohexanoyl-CoA <=> Butanoyl-CoA + Acetyl-CoA. Acetyl-CoA + Butanoyl-CoA <=> CoA + 3-Oxohexanoyl-CoA (R01177, EC 2.3.1.16, 2.3.1.9). Catalysed by acetyl-CoA C-acetyltransferase: AKI40_3792, AKI40_0903; acetyl-CoA acyltransferase: AKI40_4750, fadI.
25) Butanoyl-CoA => Crotonoyl-CoA. Butanoyl-CoA + FAD <=> FADH2 + Crotonoyl-CoA (R01175, EC 1.3.99.-). Catalysed by acyl-CoA dehydrogenase: AKI40_4024.
26) Crotonoyl-CoA <=> (S)-3-Hydroxybutanoyl-CoA. (S)-3-Hydroxybutanoyl-CoA <=> Crotonoyl-CoA + H2O (R03026, EC 4.2.1.17). Catalysed by 3-hydroxyacyl-CoA dehydrogenase / enoyl-CoA hydratase / 3-hydroxybutyryl-CoA epimerase: fadJ; 3-hydroxyacyl-CoA dehydrogenase / enoyl-CoA hydratase / 3-hydroxybutyryl-CoA epimerase / enoyl-CoA isomerase: fadB.
27) (S)-3-Hydroxybutanoyl-CoA <=> Acetoacetyl-CoA. (S)-3-Hydroxybutanoyl-CoA + NAD+ <=> Acetoacetyl-CoA + NADH + H+ (R01975, EC 1.1.1.35). Catalysed by 3-hydroxyacyl-CoA dehydrogenase / enoyl-CoA hydratase / 3-hydroxybutyryl-CoA epimerase: fadJ; 3-hydroxyacyl-CoA dehydrogenase / enoyl-CoA hydratase / 3-hydroxybutyryl-CoA epimerase / enoyl-CoA isomerase: fadB.
28) Acetoacetyl-CoA <=> Acetyl-CoA. 2 Acetyl-CoA <=> CoA + Acetoacetyl-CoA (R00238, EC 2.3.1.16, 2.3.1.9). Catalysed by acetyl-CoA C-acetyltransferase: AKI40_3792, AKI40_0903; acetyl-CoA acyltransferase: AKI40_4750, fadI.

Further reactions
- Hexadecanoic acid <=> Palmitoyl-CoA. ATP + Hexadecanoic acid + CoA <=> AMP + Palmitoyl-CoA + Diphosphate (R01280, EC 6.2.1.3). Catalysed by long-chain-fatty-acid---CoA ligase: AKI40_3519, AKI40_3406, fadD (AKI40_1972).
- (S)-3-Hydroxybutanoyl-CoA <=> (R)-3-Hydroxybutanoyl-CoA (R03276, EC 5.1.2.3). Catalysed by 3-hydroxyacyl-CoA dehydrogenase / enoyl-CoA hydratase / 3-hydroxybutyryl-CoA epimerase: fadJ; 3-hydroxyacyl-CoA dehydrogenase / enoyl-CoA hydratase / 3-hydroxybutyryl-CoA epimerase / enoyl-CoA isomerase: fadB.
- Acyl-carrier protein + Long-chain fatty acid <=> Long-chain acyl-[acyl-carrier protein]. ATP + Long-chain fatty acid + Acyl-carrier protein <=> AMP + Diphosphate + Long-chain acyl-[acyl-carrier protein] (R01406, EC 6.2.1.20). Catalysed by acyl-[acyl-carrier-protein]-phospholipid O-acyltransferase / long-chain-fatty-acid--[acyl-carrier-protein] ligase: AKI40_0926.
- cis,cis-3,6-Dodecadienoyl-CoA <=> trans,cis-Lauro-2,6-dienoyl-CoA (R04756, EC 5.3.3.8). Catalysed by 3-hydroxyacyl-CoA dehydrogenase / enoyl-CoA hydratase / 3-hydroxybutyryl-CoA epimerase / enoyl-CoA isomerase: fadB.
- Primary alcohol <=> Aldehyde. Primary alcohol + NAD+ <=> Aldehyde + NADH + H+ (R00623, EC 1.1.1.1). Catalysed by alcohol dehydrogenase: AKI40_4885; S-(hydroxymethyl)glutathione dehydrogenase / alcohol dehydrogenase: adhC (AKI40_3245); acetaldehyde dehydrogenase / alcohol dehydrogenase: AKI40_3351; alcohol dehydrogenase, propanol-preferring: AKI40_3447.
- Aldehyde <=> Fatty acid. Aldehyde + NAD+ + H2O <=> Fatty acid + NADH + H+ (R00631, EC 1.2.1.3). Catalysed by aldehyde dehydrogenase (NAD+): AKI40_3025.

Compounds on the reference map, across all species
CoA; Acetyl-CoA; Aldehyde; Butanoyl-CoA; Palmitoyl-CoA; Fatty acid; Primary alcohol; Acyl-carrier protein; Hexadecanoic acid; Acetoacetyl-CoA; Reduced rubredoxin; Oxidized rubredoxin; Glutarate; Hexadecanal; Glutaryl-CoA; Long-chain fatty acid; 1-Hexadecanol; Crotonoyl-CoA; (S)-3-Hydroxybutanoyl-CoA; Alkane; Lauroyl-CoA; Octanoyl-CoA; Tetradecanoyl-CoA; L-Palmitoylcarnitine; 2-trans-Dodecenoyl-CoA; omega-Hydroxy fatty acid; (R)-3-Hydroxybutanoyl-CoA; alpha-Hydroxy fatty acid; (S)-3-Hydroxyhexadecanoyl-CoA; 3-Oxopalmitoyl-CoA; (S)-3-Hydroxytetradecanoyl-CoA; 3-Oxotetradecanoyl-CoA; (S)-3-Hydroxydodecanoyl-CoA; 3-Oxododecanoyl-CoA; (S)-Hydroxydecanoyl-CoA; 3-Oxodecanoyl-CoA; (S)-3-Hydroxyoctanoyl-CoA; 3-Oxooctanoyl-CoA; (S)-Hydroxyhexanoyl-CoA; 3-Oxohexanoyl-CoA; Hexanoyl-CoA; trans-Hex-2-enoyl-CoA; trans-Hexadec-2-enoyl-CoA; trans-Tetradec-2-enoyl-CoA; Decanoyl-CoA; trans-Dec-2-enoyl-CoA; trans-Oct-2-enoyl-CoA; trans,cis-Lauro-2,6-dienoyl-CoA; cis,cis-3,6-Dodecadienoyl-CoA; Long-chain acyl-[acyl-carrier protein]

Modules complete in this genome
- beta-Oxidation, acyl-CoA synthesis (M00086)
- beta-Oxidation (M00087)

Related pathways
- Citrate cycle (TCA cycle); Fatty acid biosynthesis; Glycerolipid metabolism; Glyoxylate and dicarboxylate metabolism; Butanoate metabolism
